GMP biosynthesis in Salix brachista

Class: Purine metabolism. Proteins placed by automatic annotation (unreviewed entries).

Sub-pathway: GMP from XMP (L-Gln route)
Step 1 of 1: GMP synthase (glutamine-hydrolyzing) (EC 6.3.5.2). Genes: DKX38_004565 (A0A5N5NDJ2)
  XMP + L-glutamine + ATP + H2O = GMP + L-glutamate + AMP + diphosphate + 2 H(+) [RHEA:11680]

Not placed at a step:
Other members. Genes: DKX38_000758 (A0A5N5P1F3)
